Mismatch repair - Sclerotinia sclerotiorum
KEGG pathway ssl03430
Organism: Sclerotinia sclerotiorum (Eukaryotes > Fungi > Ascomycetes > Leotiomycetes)
The steps and any description are KEGG's general ones. This genome's genes are matched to them by orthology.
Class: Genetic Information Processing > Replication and repair

DNA mismatch repair (MMR) is a highly conserved biological pathway that plays a key role in maintaining genomic stability. MMR corrects DNA mismatches generated during DNA replication, thereby preventing mutations from becoming permanent in dividing cells. MMR also suppresses homologous recombination and was recently shown to play a role in DNA damage signaling. Defects in MMR are associated with genome-wide instability, predisposition to certain types of cancer including HNPCC, resistance to certain chemotherapeutic agents, and abnormalities in meiosis and sterility in mammalian systems. The Escherichia coli MMR pathway has been extensively studied and is well characterized. In E. coli, the mismatch-activated MutS-MutL-ATP complex licenses MutH to incise the nearest unmethylated GATC sequence. UvrD and an exonuclease generate a gap. This gap is filled by pol III and DNA ligase. The GATC sites are then methylated by Dam. Several human MMR proteins have been identified based on their homology to E. coli MMR proteins. These include human homologs of MutS and MutL. Although E. coli MutS and MutL proteins are homodimers, human MutS and MutL homologs are heterodimers. The role of hemimethylated dGATC sites as a signal for strand discrimination is not conserved from E. coli to human. Human MMR is presumed to be nick-directed in vivo, and is thought to discriminate daughter and template strands using a strand-specific nick.

Genes
  SS1G_12833: hypothetical protein [K03657; EC 5.6.2.4]
  SS1G_09785: hypothetical protein [K10858]
  SS1G_08608: hypothetical protein [K08734]
  SS1G_04335: hypothetical protein [K08737]
  SS1G_11798: hypothetical protein [K08735]
  SS1G_02907: hypothetical protein [K08736]
  SS1G_10870: hypothetical protein [K08739]
  SS1G_00911: hypothetical protein [K10754]
